EMBL GEMs Gramella portivictoriae DSM 23547: Transport, Outer Membrane Porin
Organism: Gramella portivictoriae DSM 23547
64 reactions and 4 genes.
The model file names no subsystems; reactions are grouped by the subsystem or pathway that their identifiers have in BiGG, VMH, KEGG or MetaCyc, so a group may be only a fragment of its pathway.

reaction | equation | compartment | EC | gene rule | PMID
4-hydroxy-benzyl alcohol transport via diffusion (extracellular to periplasm) | 4-Hydroxy-benzyl alcohol [extracellular space] <-> 4-Hydroxy-benzyl alcohol [periplasm] | several | - | WP_026913780.1 or WP_026913927.1 | -
Acetate transport via diffusion (extracellular to periplasm) | Acetate [extracellular space] <-> Acetate [periplasm] | several | - | WP_026913780.1 or WP_026913927.1 | -
D-alanyl-D-alanine (DalaDala) transport via diffusion (extracellular to periplasm) | D-Alanyl-D-alanine [extracellular space] <-> D-Alanyl-D-alanine [periplasm] | several | - | - | -
GlcNAc-anhMurNAc transport via diffusion (extracellular to periplasm) | N-Acetyl-D-glucosamine(anhydrous)N-Acetylmuramic acid [extracellular space] <-> N-Acetyl-D-glucosamine(anhydrous)N-Acetylmuramic acid [periplasm] | several | - | - | -
L-arabinose transport via diffusion (extracellular to periplasm) | L-Arabinose [extracellular space] <-> L-Arabinose [periplasm] | several | - | - | -
L-asparagine transport via diffusion (extracellular to periplasm) | L-Asparagine [extracellular space] <-> L-Asparagine [periplasm] | several | - | - | -
Arsenite transport via diffusion (extracellular to periplasm) | Arsenite [extracellular space] <-> Arsenite [periplasm] | several | - | - | -
Butyrate transport via diffusion (extracellular to periplasm) | Butyrate (n-C4:0) [extracellular space] <-> Butyrate (n-C4:0) [periplasm] | several | - | WP_026913780.1 or WP_026913927.1 | -
Calcium (Ca+2) transport via diffusion (extracellular to periplasm) | Calcium [extracellular space] <-> Calcium [periplasm] | several | 3.6.3.8 | WP_026913780.1 or WP_026913927.1 | -
Cadmium (Cd+2) transport via diffusion (extracellular to periplasm) | Cadmium [extracellular space] <-> Cadmium [periplasm] | several | - | WP_026913780.1 or WP_026913927.1 | -
L-Cysteinylglycine transport via diffusion (extracellular to periplasm) | Cys-Gly [extracellular space] <-> Cys-Gly [periplasm] | several | - | - | -
Choline transport via diffusion (extracellular to periplasm) | Choline [extracellular space] <-> Choline [periplasm] | several | - | - | -
Chloride (Cl-1) transport via diffusion (extracellular to periplasm) | Chloride [extracellular space] <-> Chloride [periplasm] | several | - | WP_026913780.1 or WP_026913927.1 | -
CO2 transport via diffusion (extracellular to periplasm) | CO2 [extracellular space] <-> CO2 [periplasm] | several | - | WP_026913780.1 or WP_026913927.1 | -
Cobalt (Co+2) transport via diffusion (extracellular to periplasm) | Co2+ [extracellular space] <-> Co2+ [periplasm] | several | - | WP_026913780.1 or WP_026913927.1 | -
Copper (Cu+2) transport via diffusion (extracellular to periplasm) | Cu2+ [extracellular space] <-> Cu2+ [periplasm] | several | - | WP_026913780.1 or WP_026913927.1 | -
D-Alanine transport via diffusion (extracellular to periplasm) | D-Alanine [extracellular space] <-> D-Alanine [periplasm] | several | - | - | -
D-arabinose transport via diffusion (extracellular to periplasm) | D Arabinose [extracellular space] <-> D Arabinose [periplasm] | several | - | WP_035696132.1 | -
Ethanol transport via diffusion (extracellular to periplasm) | Ethanol [extracellular space] <-> Ethanol [periplasm] | several | - | WP_026913780.1 or WP_026913927.1 | -
Iron (II) transport via diffusion (extracellular to periplasm) | Fe2+ [extracellular space] <-> Fe2+ [periplasm] | several | - | WP_026913780.1 or WP_026913927.1 | -
Iron (III) transport via diffusion (extracellular to periplasm) | Fe3+ [extracellular space] <-> Fe3+ [periplasm] | several | - | WP_026913780.1 or WP_026913927.1 | -
Formate transport via diffusion (extracellular to periplasm) | Formate [extracellular space] <-> Formate [periplasm] | several | - | WP_026913780.1 or WP_026913927.1 | -
Glycero-3-phosphoethanolamine transport via diffusion (extracellular to periplasm) | Sn-Glycero-3-phosphoethanolamine [extracellular space] <-> Sn-Glycero-3-phosphoethanolamine [periplasm] | several | - | - | -
Glycerophoglycerol transport via diffusion (extracellular to periplasm) | Glycerophosphoglycerol [extracellular space] <-> Glycerophosphoglycerol [periplasm] | several | - | - | -
D-galacturonate transport via diffusion (extracellular to periplasm) | D-Galacturonate [extracellular space] <-> D-Galacturonate [periplasm] | several | - | WP_026913780.1 or WP_026913927.1 | -
D-gluconate transport via diffusion (extracellular to periplasm) | D-Gluconate [extracellular space] <-> D-Gluconate [periplasm] | several | - | - | -
D-glucuronat transport via diffusion (extracellular to periplasm) | D-Glucuronate [extracellular space] <-> D-Glucuronate [periplasm] | several | - | WP_026913780.1 or WP_026913927.1 | -
L-glutamine transport via diffusion (extracellular to periplasm) | L-Glutamine [extracellular space] <-> L-Glutamine [periplasm] | several | - | - | -
Glycerol-3-phosphate transport via diffusion (extracellular to periplasm) | Glycerol 3-phosphate [extracellular space] <-> Glycerol 3-phosphate [periplasm] | several | - | - | -
Glycerol transport via diffusion (extracellular to periplasm) | Glycerol [extracellular space] <-> Glycerol [periplasm] | several | - | WP_026913780.1 or WP_026913927.1 | -
Glutathione transport via diffusion (extracellular to periplasm) | Reduced glutathione [extracellular space] <-> Reduced glutathione [periplasm] | several | - | - | -
H2O transport via diffusion (extracellular to periplasm) | H2O [extracellular space] <-> H2O [periplasm] | several | - | WP_026913780.1 or WP_026913927.1 or WP_051201440.1 (can also be spontaneous) | -
Hydrogen transport via diffusion (extracellular to periplasm) | H2 [extracellular space] <-> H2 [periplasm] | several | - | WP_026913780.1 or WP_026913927.1 | -
Proton transport via diffusion (extracellular to periplasm) | H+ [extracellular space] <-> H+ [periplasm] | several | - | WP_026913780.1 or WP_026913927.1 | -
Hypoxanthine transport via diffusion (extracellular to periplasm) | Hypoxanthine [extracellular space] <-> Hypoxanthine [periplasm] | several | - | WP_026913780.1 or WP_026913927.1 | -
L-isoleucine transport via diffusion (extracellular to periplasm) | L-Isoleucine [extracellular space] <-> L-Isoleucine [periplasm] | several | - | WP_026913780.1 or WP_026913927.1 | -
Inositol transport via diffusion (extracellular to periplasm) | Myo-Inositol [extracellular space] <-> Myo-Inositol [periplasm] | several | - | - | -
Potassium transport via diffusion (extracellular to periplasm) | Potassium [extracellular space] <-> Potassium [periplasm] | several | - | WP_026913780.1 or WP_026913927.1 | -
L-alanyl-L-glutamate transport via diffusion (extracellular to periplasm) | L-alanine-L-glutamate [extracellular space] <-> L-alanine-L-glutamate [periplasm] | several | - | - | -
L-leucine transport via diffusion (extracellular to periplasm) | L-Leucine [extracellular space] <-> L-Leucine [periplasm] | several | - | WP_026913780.1 or WP_026913927.1 | -
L-lysine transport via diffusion (extracellular to periplasm) | L-Lysine [extracellular space] <-> L-Lysine [periplasm] | several | - | WP_026913780.1 or WP_026913927.1 | -
Melibiose transport via diffusion (extracellular to periplasm) | Melibiose [extracellular space] <-> Melibiose [periplasm] | several | - | - | -
Methanol transport via diffusion (extracellular to periplasm) | Methanol [extracellular space] <-> Methanol [periplasm] | several | - | WP_026913780.1 or WP_026913927.1 | -
Magnesium (Mg+2) transport via diffusion (extracellular to periplasm) | Magnesium [extracellular space] <-> Magnesium [periplasm] | several | - | WP_026913780.1 or WP_026913927.1 | -
Manganese (Mn+2) transport via diffusion (extracellular to periplasm) | Mn2+ [extracellular space] <-> Mn2+ [periplasm] | several | - | WP_026913780.1 or WP_026913927.1 | -
Molybdate transport via diffusion (extracellular to periplasm) | Molybdate [extracellular space] <-> Molybdate [periplasm] | several | - | WP_026913780.1 or WP_026913927.1 | -
Sodium transport via diffusion (extracellular to periplasm) | Sodium [extracellular space] <-> Sodium [periplasm] | several | - | WP_026913780.1 or WP_026913927.1 | -
Ammonia transport via diffusion (extracellular to periplasm) | Ammonium [extracellular space] <-> Ammonium [periplasm] | several | - | WP_026913780.1 or WP_026913927.1 (can also be spontaneous) | -
Nickel transport via diffusion (extracellular to periplasm) | Nickel [extracellular space] <-> Nickel [periplasm] | several | - | WP_026913780.1 or WP_026913927.1 | -
Nitrite transport via diffusion (extracellular to periplasm) | Nitrite [extracellular space] <-> Nitrite [periplasm] | several | - | WP_026913780.1 or WP_026913927.1 | -
Nitrate transport via diffusion (extracellular to periplasm) | Nitrate [extracellular space] <-> Nitrate [periplasm] | several | - | WP_026913780.1 or WP_026913927.1 | -
Phosphate transport via diffusion (extracellular to periplasm) | Phosphate [extracellular space] <-> Phosphate [periplasm] | several | - | WP_026913780.1 or WP_026913927.1 | -
Propionate transport via diffusion | Propionate (n-C3:0) [extracellular space] <-> Propionate (n-C3:0) [periplasm] | several | - | WP_026913780.1 or WP_026913927.1 | -
L-Prolinylglycine transport via diffusion (extracellular to periplasm) | L-Prolinylglycine [extracellular space] <-> L-Prolinylglycine [periplasm] | several | - | - | -
Pyruvate transport via diffusion (extracellular to periplasm) | Pyruvate [extracellular space] <-> Pyruvate [periplasm] | several | - | WP_026913780.1 or WP_026913927.1 | -
Raffinose transport transport via diffusion extracellular to periplasm | Raffinose [extracellular space] <-> Raffinose [periplasm] | several | - | WP_035696132.1 | -
Salmochelin SX via diffusion extracellular to periplasm | Salmochelin-SX [extracellular space] <-> Salmochelin-SX [periplasm] | several | - | - | -
Sulfate transport via diffusion (extracellular to periplasm) | Sulfate [extracellular space] <-> Sulfate [periplasm] | several | - | WP_026913780.1 or WP_026913927.1 | -
Taurine transport via diffusion (extracellular to periplasm) | Taurine [extracellular space] <-> Taurine [periplasm] | several | - | WP_026913780.1 or WP_026913927.1 | -
Trehalose transport via diffusion (extracellular to periplasm) | Trehalose [extracellular space] <-> Trehalose [periplasm] | several | - | - | -
Thiosulfate transport via diffusion (extracellular to periplasm) | Thiosulfate [extracellular space] <-> Thiosulfate [periplasm] | several | - | WP_026913780.1 or WP_026913927.1 | -
L-valine transport via diffusion (extracellular to periplasm) | L-Valine [extracellular space] <-> L-Valine [periplasm] | several | - | WP_026913780.1 or WP_026913927.1 | -
D-xylose transport via diffusion (extracellular to periplasm) | D-Xylose [extracellular space] <-> D-Xylose [periplasm] | several | - | - | -
Zinc (Zn+2) transport via diffusion (extracellular to periplasm) | Zinc [extracellular space] <-> Zinc [periplasm] | several | - | WP_026913780.1 or WP_026913927.1 | -